A KEGG organism pathway
Organism: Sinorhizobium kummerowiae (Prokaryotes > Bacteria > Alphaproteobacteria > Sinorhizobium)
The steps and any description are KEGG's general ones. This genome's genes are matched to them by orthology.

[Reaction sequence 1]
(1) L-Aspartate => 4-Phospho-L-aspartate. ATP + L-Aspartate <=> ADP + 4-Phospho-L-aspartate (R00480, EC 2.7.2.4). Catalysed by aspartate kinase: PZL22_002914, PZL22_006021.
(2) 4-Phospho-L-aspartate => L-Aspartate 4-semialdehyde. L-Aspartate 4-semialdehyde + Orthophosphate + NADP+ <=> 4-Phospho-L-aspartate + NADPH + H+ (R02291, EC 1.2.1.11). Catalysed by aspartate-semialdehyde dehydrogenase: PZL22_003585, PZL22_006020.
(3) L-Aspartate 4-semialdehyde => (2S,4S)-4-Hydroxy-2,3,4,5-tetrahydrodipicolinate. L-Aspartate 4-semialdehyde + Pyruvate <=> (2S,4S)-4-Hydroxy-2,3,4,5-tetrahydrodipicolinate + H2O (R10147, EC 4.3.3.7). Catalysed by 4-hydroxy-tetrahydrodipicolinate synthase: PZL22_000550, PZL22_000917, dapA (PZL22_004679), PZL22_005971, dapA (PZL22_006015).
(4) (2S,4S)-4-Hydroxy-2,3,4,5-tetrahydrodipicolinate => 2,3,4,5-Tetrahydrodipicolinate. 2,3,4,5-Tetrahydrodipicolinate + NAD+ + H2O <=> (2S,4S)-4-Hydroxy-2,3,4,5-tetrahydrodipicolinate + NADH + H+ (R04198, EC 1.17.1.8). Catalysed by 4-hydroxy-tetrahydrodipicolinate reductase: dapB (PZL22_003775). Alternatively: 2,3,4,5-Tetrahydrodipicolinate + NADP+ + H2O <=> (2S,4S)-4-Hydroxy-2,3,4,5-tetrahydrodipicolinate + NADPH + H+ (R04199, EC 1.17.1.8). Catalysed by 4-hydroxy-tetrahydrodipicolinate reductase: dapB.
(5) 2,3,4,5-Tetrahydrodipicolinate => N-Succinyl-2-L-amino-6-oxoheptanedioate. Succinyl-CoA + 2,3,4,5-Tetrahydrodipicolinate + H2O <=> CoA + N-Succinyl-2-L-amino-6-oxoheptanedioate (R04365, EC 2.3.1.117). Catalysed by 2,3,4,5-tetrahydropyridine-2,6-dicarboxylate N-succinyltransferase: dapD (PZL22_004048).
(6) N-Succinyl-2-L-amino-6-oxoheptanedioate <=> N-Succinyl-LL-2,6-diaminoheptanedioate. N-Succinyl-LL-2,6-diaminoheptanedioate + 2-Oxoglutarate <=> N-Succinyl-2-L-amino-6-oxoheptanedioate + L-Glutamate (R04475, EC 2.6.1.17). Catalysed by acetylornithine/N-succinyldiaminopimelate aminotransferase: PZL22_004121.
(7) N-Succinyl-LL-2,6-diaminoheptanedioate => LL-2,6-Diaminoheptanedioate. N-Succinyl-LL-2,6-diaminoheptanedioate + H2O <=> Succinate + LL-2,6-Diaminoheptanedioate (R02734, EC 3.5.1.18). Catalysed by succinyl-diaminopimelate desuccinylase: dapE (PZL22_004040).
(8) LL-2,6-Diaminoheptanedioate <=> meso-2,6-Diaminoheptanedioate (R02735, EC 5.1.1.7). Catalysed by diaminopimelate epimerase: dapF (PZL22_003511).
(9) meso-2,6-Diaminoheptanedioate => L-Lysine. meso-2,6-Diaminoheptanedioate <=> L-Lysine + CO2 (R00451, EC 4.1.1.20). Catalysed by diaminopimelate decarboxylase: lysA (PZL22_002952).

[Further reactions]
meso-2,6-Diaminoheptanedioate => UDP-N-acetylmuramoyl-L-alanyl-gamma-D-glutamyl-meso-2,6-diaminopimelate. ATP + UDP-N-acetylmuramoyl-L-alanyl-D-glutamate + meso-2,6-Diaminoheptanedioate <=> ADP + Orthophosphate + UDP-N-acetylmuramoyl-L-alanyl-gamma-D-glutamyl-meso-2,6-diaminopimelate (R02788, EC 6.3.2.13). Catalysed by UDP-N-acetylmuramoyl-L-alanyl-D-glutamate--2,6-diaminopimelate ligase: PZL22_002517.
UDP-N-acetylmuramoyl-L-alanyl-gamma-D-glutamyl-meso-2,6-diaminopimelate => UDP-N-acetylmuramoyl-L-alanyl-D-glutamyl-6-carboxy-L-lysyl-D-alanyl-D-alanine. ATP + UDP-N-acetylmuramoyl-L-alanyl-gamma-D-glutamyl-meso-2,6-diaminopimelate + D-Alanyl-D-alanine <=> ADP + Orthophosphate + UDP-N-acetylmuramoyl-L-alanyl-D-glutamyl-6-carboxy-L-lysyl-D-alanyl-D-alanine (R04617, EC 6.3.2.10). Catalysed by UDP-N-acetylmuramoyl-tripeptide--D-alanyl-D-alanine ligase: PZL22_002516.
L-Homoserine <=> L-Aspartate 4-semialdehyde. L-Homoserine + NAD+ <=> L-Aspartate 4-semialdehyde + NADH + H+ (R01773, EC 1.1.1.3). Catalysed by homoserine dehydrogenase: PZL22_001975.
L-Homoserine <=> L-Aspartate 4-semialdehyde. L-Homoserine + NADP+ <=> L-Aspartate 4-semialdehyde + NADPH + H+ (R01775, EC 1.1.1.3). Catalysed by homoserine dehydrogenase: PZL22_001975.

[Compounds on the reference map, across all species]
Acetyl-CoA; 2-Oxoglutarate; L-Lysine; L-Aspartate; L-Homoserine; 2-Oxoadipate; L-Aspartate 4-semialdehyde; N6-(L-1,3-Dicarboxypropyl)-L-lysine; LL-2,6-Diaminoheptanedioate; meso-2,6-Diaminoheptanedioate; L-2-Aminoadipate; (R)-2-Hydroxybutane-1,2,4-tricarboxylate; 4-Phospho-L-aspartate; L-2-Amino-6-oxoheptanedioate; 2,3,4,5-Tetrahydrodipicolinate; (Z)-But-1-ene-1,2,4-tricarboxylate; L-2-Aminoadipate 6-semialdehyde; N6-Acetyl-LL-2,6-diaminoheptanedioate; N-Succinyl-LL-2,6-diaminoheptanedioate; N-Succinyl-2-L-amino-6-oxoheptanedioate; UDP-N-acetylmuramoyl-L-alanyl-gamma-D-glutamyl-meso-2,6-diaminopimelate; UDP-N-acetylmuramoyl-L-alanyl-D-glutamyl-6-carboxy-L-lysyl-D-alanyl-D-alanine; alpha-Aminoadipoyl-S-acyl enzyme; N-Acetyl-L-2-amino-6-oxopimelate; L-2-Aminoadipate adenylate; Homoisocitrate; L-Pyrrolysine; LysW-gamma-L-alpha-aminoadipate; LysW-gamma-L-alpha-aminoadipyl 6-phosphate; LysW-gamma-L-alpha-aminoadipate 6-semialdehyde; LysW-gamma-L-lysine; (2S,4S)-4-Hydroxy-2,3,4,5-tetrahydrodipicolinate; (2R,3R)-3-Methylornithine; (2R,3R)-3-Methylornithinyl-N6-lysine; (2R,3R)-3-Methylglutamyl-5-semialdehyde-N6-lysine

Name of this pathway: Lysine biosynthesis - Sinorhizobium kummerowiae
KEGG pathway skm00300
Class: Metabolism > Amino acid metabolism

[Modules complete in this genome]
Lysine biosynthesis, succinyl-DAP pathway, aspartate => lysine (M00016)

[Related pathways]
Glycolysis / Gluconeogenesis; Citrate cycle (TCA cycle); Alanine, aspartate and glutamate metabolism; Glycine, serine and threonine metabolism; Lysine degradation; Peptidoglycan biosynthesis; Pyruvate metabolism
